Redox homeostasis > thiol-based redox regulation > thioredoxin activities > plastidial thioredoxin (CDSP32)
Zostera marina, MapMan bin assignment (PLAZA 5.0)

Identifier: 10.4.3.10
Parent bin: Redox homeostasis > thiol-based redox regulation > thioredoxin activities

Genes assigned to this bin (1):
- Zosma06g05170
